A KEGG organism pathway
Organism: Aeromicrobium yanjiei (Prokaryotes > Bacteria > Actinomycetota > Aeromicrobium)
The steps and any description are KEGG's general ones. This genome's genes are matched to them by orthology.

Reaction sequence 1:
(1) D-Glucose 1-phosphate => dTDP-glucose. dTTP + D-Glucose 1-phosphate <=> Diphosphate + dTDP-glucose (R02328, EC 2.7.7.24). Catalysed by glucose-1-phosphate thymidylyltransferase: rfbA (GEV26_00720).
(2) dTDP-glucose => dTDP-4-oxo-6-deoxy-D-glucose. dTDP-glucose <=> dTDP-4-oxo-6-deoxy-D-glucose + H2O (R06513, EC 4.2.1.46). Catalysed by dTDP-glucose 4,6-dehydratase: rfbB (GEV26_00725).
(3) dTDP-4-oxo-6-deoxy-D-glucose <=> dTDP-4-dehydro-beta-L-rhamnose (R06514, EC 5.1.3.13). Catalysed by dTDP-4-dehydrorhamnose 3,5-epimerase/reductase: GEV26_00730.
(4) dTDP-4-dehydro-beta-L-rhamnose => dTDP-L-rhamnose. dTDP-L-rhamnose + NADP+ <=> dTDP-4-dehydro-beta-L-rhamnose + NADPH + H+ (R02777, EC 1.1.1.133). Catalysed by dTDP-4-dehydrorhamnose 3,5-epimerase/reductase: GEV26_00730.

Reaction sequence 2:
(1) UDP-N-acetyl-alpha-D-glucosamine <=> UDP-N-acetyl-D-mannosamine (R00420, EC 5.1.3.14). Catalysed by UDP-N-acetylglucosamine 2-epimerase (non-hydrolysing): GEV26_13780.
(2) UDP-N-acetyl-D-mannosamine => UDP-N-acetyl-D-mannosaminouronate. UDP-N-acetyl-D-mannosamine + 2 NAD+ + H2O <=> UDP-N-acetyl-D-mannosaminouronate + 2 NADH + 2 H+ (R03317, EC 1.1.1.336). Catalysed by UDP-N-acetyl-D-mannosaminuronic acid dehydrogenase: wecC (GEV26_13785).

Further reactions:
- UDP-glucose => UDP-glucuronate. UDP-glucose + H2O + 2 NAD+ <=> UDP-glucuronate + 2 NADH + 2 H+ (R00286, EC 1.1.1.22). Catalysed by UDPglucose 6-dehydrogenase: GEV26_00780.
- UDP-N-acetyl-alpha-D-glucosamine => UDP-N-acetyl-2-amino-2-deoxy-D-glucuronate. UDP-N-acetyl-alpha-D-glucosamine + 2 NAD+ + H2O <=> UDP-N-acetyl-2-amino-2-deoxy-D-glucuronate + 2 NADH + 2 H+ (R00421, EC 1.1.1.136). Catalysed by UDP-N-acetyl-D-glucosamine dehydrogenase: GEV26_02330.
- UDP-2-acetamido-3-amino-2,3-dideoxy-alpha-D-glucuronate => UDP-2,3-diacetamido-2,3-dideoxy-alpha-D-glucuronate. Acetyl-CoA + UDP-2-acetamido-3-amino-2,3-dideoxy-alpha-D-glucuronate <=> CoA + UDP-2,3-diacetamido-2,3-dideoxy-alpha-D-glucuronate (R10100, EC 2.3.1.201). Catalysed by UDP-2-acetamido-3-amino-2,3-dideoxy-glucuronate N-acetyltransferase: GEV26_13700.
- D-Mannose 1-phosphate <=> GDP-mannose. GTP + D-Mannose 1-phosphate <=> Diphosphate + GDP-mannose (R00885, EC 2.7.7.13). Catalysed by mannose-1-phosphate guanylyltransferase: GEV26_02730.
- D-Glucose 1-phosphate <=> UDP-glucose. UTP + D-Glucose 1-phosphate <=> Diphosphate + UDP-glucose (R00289, EC 2.7.7.9). Catalysed by UTP--glucose-1-phosphate uridylyltransferase: GEV26_14065.
- N-Acetyl-alpha-D-glucosamine 1-phosphate => UDP-N-acetyl-alpha-D-glucosamine. UTP + N-Acetyl-alpha-D-glucosamine 1-phosphate <=> Diphosphate + UDP-N-acetyl-alpha-D-glucosamine (R00416, EC 2.7.7.23). Catalysed by bifunctional UDP-N-acetylglucosamine pyrophosphorylase / glucosamine-1-phosphate N-acetyltransferase: glmU (GEV26_13890).

Other genes on the map:
- GEV26_13715: NAD-dependent epimerase/dehydratase family protein [K01784; EC 5.1.3.2]
- GEV26_15890: NAD-dependent epimerase/dehydratase family protein [K01784; EC 5.1.3.2]
- GEV26_12550: NAD-dependent epimerase/dehydratase family protein [K01784; EC 5.1.3.2]
- galE (GEV26_11090): UDP-glucose 4-epimerase GalE [K01784; EC 5.1.3.2]
- glf (GEV26_05525): UDP-galactopyranose mutase [K01854; EC 5.4.99.9]
- manA (GEV26_02725): mannose-6-phosphate isomerase, class I [K01809; EC 5.3.1.8]
- GEV26_03370: phospho-sugar mutase [K01840; EC 5.4.2.8]
- GEV26_12905: phosphomannomutase/phosphoglucomutase [K01840; EC 5.4.2.8]

This pathway is O-Antigen nucleotide sugar biosynthesis - Aeromicrobium yanjiei.
KEGG pathway aef00541
Class: Metabolism > Glycan biosynthesis and metabolism

Modules complete in this genome:
- dTDP-L-Rha biosynthesis, Glc-1P => dTDP-L-Rha (M00793)
- UDP-ManNAcA biosynthesis, UDP-GlcNAc => UDP-ManNAcA (M01014)
